Pathway: Aminobenzoate degradation - Thauera aminoaromatica
KEGG pathway tmz00627
Organism: Thauera aminoaromatica (Prokaryotes > Bacteria > Betaproteobacteria > Thauera)
Genes are placed on KEGG's reference pathway by orthology. The organism may not use every step.
Class: Metabolism > Xenobiotics biodegradation and metabolism

Reactions
* Benzoyl phosphate => Benzoate. Benzoyl phosphate + H2O <=> Benzoate + Orthophosphate (R01421, EC 3.6.1.7). Catalysed by acylphosphatase: Tmz1t_1584.
* 4-Hydroxybenzoyl-CoA => Benzoyl-CoA. 4-Hydroxybenzoyl-CoA + Reduced ferredoxin <=> Benzoyl-CoA + Oxidized ferredoxin + H2O (R05316, EC 1.1.7.1). Catalysed by 4-hydroxybenzoyl-CoA reductase subunit gamma: Tmz1t_0224; 4-hydroxybenzoyl-CoA reductase subunit alpha: Tmz1t_0225; 4-hydroxybenzoyl-CoA reductase subunit beta: Tmz1t_0226.
* Benzoate => Benzoyl-CoA. ATP + Benzoate + CoA <=> AMP + Diphosphate + Benzoyl-CoA (R01422, EC 6.2.1.25). Catalysed by benzoate-CoA ligase: Tmz1t_3136.
* 4-Hydroxybenzaldehyde => 4-Hydroxybenzoate. 4-Hydroxybenzaldehyde + NAD+ + H2O <=> 4-Hydroxybenzoate + NADH + H+ (R01293, EC 1.2.1.28). Catalysed by benzaldehyde dehydrogenase (NAD): Tmz1t_1839.
* (S)-4-Hydroxymandelate => 4-Hydroxyphenylglyoxylate. (S)-4-Hydroxymandelate + Acceptor <=> 4-Hydroxyphenylglyoxylate + Reduced acceptor (R04160, EC 1.1.99.31). Catalysed by (S)-mandelate dehydrogenase: Tmz1t_0668.
* Links Ferulate and Feruloyl-CoA. Ferulate + CoA + ATP <=> Feruloyl-CoA + Products of ATP breakdown (R05744, EC 6.2.1.34). Catalysed by trans-feruloyl-CoA synthase: Tmz1t_2493.
* (S)-Mandelate => alpha-Oxo-benzeneacetic acid. (S)-Mandelate + FMN <=> alpha-Oxo-benzeneacetic acid + Reduced FMN (R07664, EC 1.1.99.31). Catalysed by (S)-mandelate dehydrogenase: Tmz1t_0668.
* Benzaldehyde => Benzoate. Benzaldehyde + NAD+ + H2O <=> Benzoate + NADH + H+ (R01419, EC 1.2.1.28). Catalysed by benzaldehyde dehydrogenase (NAD): Tmz1t_1839.
* Phenol => 4-Hydroxybenzoate. 4-Hydroxybenzoate <=> Phenol + CO2 (R01238, EC 4.1.1.61). Catalysed by flavin prenyltransferase: Tmz1t_0445.
* Crotonoyl-CoA => (S)-3-Hydroxybutanoyl-CoA. (S)-3-Hydroxybutanoyl-CoA <=> Crotonoyl-CoA + H2O (R03026, EC 4.2.1.17). Catalysed by enoyl-CoA hydratase: Tmz1t_0876.
